1433513.3 (emmamglass/ProbioticsAndWomensHealth): Glycerophospholipid metabolism
Organism: Streptococcus gwangjuensis
10 reactions and 9 genes.
The model file names no subsystems; reactions are grouped by the subsystem or pathway that their identifiers have in BiGG, VMH, KEGG or MetaCyc, so a group may be only a fragment of its pathway.
Identifiers like lbl:LBL_1850 are KEGG genes, often of other species, which seem to stand in for this genome's matching genes.

reaction | equation | compartment | EC | gene rule | PMID
rxn06090_c: Phsophatidyl-L-serine carboxy-lyase | ps_BS + H+ ⇌ Phosphatidylethanolamine + CO2 | cytosol | 4.1.1.65 | lbl:LBL_1850 | -
rxn29959_c: Glycerophosphodiester phosphodiesterase (Glycerophosphoethanolamine) | Glycerophosphoethanolamine + H2O → Aminoethanol + H+ + Glycerol-3-phosphate | cytosol | 3.1.4.2, 3.1.4.46 | sgw:D7D53_03035 | -
rxn06045_c: CDPdiacylglycerol:sn-glycerol-3-phosphate 3-phosphatidyltransferase | Glycerol-3-phosphate + CDP-diacylglycerol ⇌ CMP + H+ + Phosphatidylglycerophosphate | cytosol | 2.7.8.5 | std:SPPN_11305 or hru:Halru_2656 | -
rxn06080_c: Phosphatidylglycerophosphate phosphohydrolase | Phosphatidylglycerophosphate + H2O ⇌ Phosphate + Phosphatidylglycerol | cytosol | 3.1.3.27 | spyo:STAB901_07555 | -
rxn07267_c: cardiolipin synthase | 2 Phosphatidylglycerol ⇌ Cardiolipin + Glycerol | cytosol | 2.7.8.- | sgw:D7D53_09860 | -
rxn37873_c: 1.1.1.8-RXN | NAD + Glycerol-3-phosphate ⇌ NADH + H+ + Glycerone-phosphate | cytosol | 1.1.1.8, 1.1.1.94 | sgw:D7D53_08075 | -
rxn31786_c: Glycerol-3-Phosphate Dehydrogenase (Nad(P)+)-(Nadp) | NADP + Glycerol-3-phosphate ⇌ NADPH + H+ + Glycerone-phosphate | cytosol | 1.1.1.94 | sgw:D7D53_08075 | -
rxn35164_c: Glycerol-3-Phosphate Oxidase | O2 + Glycerol-3-phosphate → H2O2 + Glycerone-phosphate | cytosol | 1.1.3.21 | sgw:D7D53_09375 | -
rxn33398_c: Sn-Glycero-3-Phosphocholine Glycerophosphohydrolase | Glycerophosphocholine + H2O → Choline + H+ + Glycerol-3-phosphate | cytosol | 3.1.4.2, 3.1.4.46 | sgw:D7D53_03035 | -
rxn06043_c: CTP:phosphatidate cytidyltransferase | CTP + 1,2-diacyl-sn-glycerol 3-phosphate ⇌ PPi + CDP-diacylglycerol | cytosol | 2.7.7.41 | sgw:D7D53_00135 | -